One subsystem of 28113.3 (emmamglass/ProbioticsAndWomensHealth), a genome-scale metabolic model of Prevotella heparinolytica: 12 reactions and 11 genes.
The model file names no subsystems; reactions are grouped by the subsystem or pathway that their identifiers have in BiGG, VMH, KEGG or MetaCyc, so a group may be only a fragment of its pathway.
Gene identifiers with a prefix, such as bhf:C3V43_14375, appear to be sequence matches in KEGG and can belong to other species.

1. 2-C-methyl-D-erythritol 2,4-cyclodiphosphate synthase, EC 4.6.1.12
   2-C-methyl-D-erythritol2-4-cyclodiphosphate + CMP => 2-phospho-4--cytidine5-diphospho-2-C-methyl-D-erythritol  (cytosol)
   Genes: bhf:C3V43_14375

2. Cdp-Me Kinase, EC 2.7.1.148
   4--cytidine5-diphospho-2-C-methyl-D-erythritol + ATP <=> ADP + H+ + 2-phospho-4--cytidine5-diphospho-2-C-methyl-D-erythritol  (cytosol)
   Genes: bhf:C3V43_04530

3. (E)-4-hydroxy-3-methylbut-2-en-1-yl-diphosphate:oxidized ferredoxin, EC 1.17.7.1
   2 H+ + 2-C-methyl-D-erythritol2-4-cyclodiphosphate + 2 Reducedferredoxin <=> H2O + 1-Hydroxy-2-methyl-2-butenyl 4-diphosphate + 2 Oxidizedferredoxin  (cytosol)
   Genes: bhf:C3V43_08150

4. (E)-4-hydroxy-3-methylbut-2-en-1-yl diphosphate reductase, EC 1.17.1.2
   1-Hydroxy-2-methyl-2-butenyl 4-diphosphate + NADH + H+ => H2O + NAD + DMAPP  (cytosol)
   Genes: piv:NCTC13079_00754 or bhf:C3V43_05835 or sth:STH1670

5. (2E,6E)-farnesyl diphosphate synthetase, EC 2.5.1.1
   DMAPP + Isopentenyldiphosphate => PPi + H+ + Geranyldiphosphate  (cytosol)
   Genes: bhf:C3V43_05820

6. (2E,6E)-farnesyl diphosphate synthase, EC 2.5.1.10
   Isopentenyldiphosphate + Geranyldiphosphate => Farnesyldiphosphate + PPi + H+  (cytosol)
   Genes: bhf:C3V43_05820

7. Trans,Trans-Farnesyl-Diphosphate:Isopentenyl-Diphosphate Farnesyltranstransferase, EC 2.5.1.29
   Isopentenyldiphosphate + Farnesyldiphosphate => Geranylgeranyl diphosphate + PPi + H+  (cytosol)
   Genes: bhf:C3V43_05820

8. (2E,6E)-Farnesyl-Diphosphate:Isopentenyl-Diphosphate Farnesyltranstransferase (Adding 5 Isopentenyl Units), EC 2.5.1.90
   5 Isopentenyldiphosphate + Farnesyldiphosphate => 5 PPi + 5 H+ + Farnesylfarnesylgeraniol  (cytosol)
   Genes: bhf:C3V43_09635

9. Isopentenylpyrophosphate Isomerase, EC 5.3.3.2
   Isopentenyldiphosphate <=> DMAPP  (cytosol)
   Genes: dbr:Deba_2887

10. (E)-4-hydroxy-3-methylbut-2-en-1-yl diphosphate reductase, EC 1.17.1.2
   NADPH + H+ + 1-Hydroxy-2-methyl-2-butenyl 4-diphosphate => H2O + NADP + Isopentenyldiphosphate  (cytosol)
   Genes: piv:NCTC13079_00754 or bhf:C3V43_05835 or sth:STH1670

11. Di-Trans,Poly-Cis-Decaprenyl-Diphosphate:Isopentenyl-Diphosphate, EC 2.5.1.31
   trans,trans,cis-Geranylgeranyl diphosphate + 7 Isopentenyldiphosphate => 7 PPi + 7 H+ + Bactoprenyl diphosphate  (cytosol)
   Genes: bhf:C3V43_08030

12. 1-Deoxy-D-xylulose-5-phosphate isomeroreductase, EC 1.1.1.267
   2-C-methyl-D-erythritol4-phosphate + NADP <=> NADPH + H+ + 1-deoxy-D-xylulose5-phosphate  (cytosol)
   Genes: bhf:C3V43_05550

Subsystem: Terpenoid backbone biosynthesis